Organism: Marinomonas mediterranea MMB-1. Proteins placed by automatic annotation (unreviewed entries).

Sub-pathway: D-glyceraldehyde 3-phosphate and glycerone phosphate from D-glucose
Step 2 of 4: glucose-6-phosphate isomerase (EC 5.3.1.9). Genes: pgi (Marme_3611, F2JV66)
  alpha-D-glucose 6-phosphate = beta-D-fructose 6-phosphate [RHEA:11816]
Step 4 of 4: fructose-bisphosphate aldolase (EC 4.1.2.13). Genes: Marme_4012 (F2JZD5)
  beta-D-fructose 1,6-bisphosphate = D-glyceraldehyde 3-phosphate + dihydroxyacetone phosphate [RHEA:14729]

Sub-pathway: D-glyceraldehyde 3-phosphate from glycerone phosphate
Step 1 of 1: triose-phosphate isomerase (EC 5.3.1.1). Genes: Marme_1597 (F2JYZ6), tpiA (Marme_0975, F2K4F1)
  D-glyceraldehyde 3-phosphate = dihydroxyacetone phosphate [RHEA:18585]

Sub-pathway: pyruvate from D-glyceraldehyde 3-phosphate
Step 2 of 5: phosphoglycerate kinase (EC 2.7.2.3). Genes: pgk (Marme_4013, F2JZD6)
  (2R)-3-phosphoglycerate + ATP = (2R)-3-phospho-glyceroyl phosphate + ADP [RHEA:14801]
Step 3 of 5: phosphoglycerate mutase (2,3-diphosphoglycerate-dependent) (EC 5.4.2.11); phosphoglycerate mutase (2,3-diphosphoglycerate-independent) (EC 5.4.2.12). Genes: gpmI (Marme_3540, F2JUD4)
  (2R)-2-phosphoglycerate = (2R)-3-phosphoglycerate [RHEA:15901]
Step 4 of 5: phosphopyruvate hydratase (EC 4.2.1.11). Genes: eno (Marme_1175, F2JUN3)
  (2R)-2-phosphoglycerate = phosphoenolpyruvate + H2O [RHEA:10164]
Step 5 of 5: pyruvate kinase (EC 2.7.1.40). Genes: Marme_3418 (F2K4Z1)
  pyruvate + ATP = phosphoenolpyruvate + ADP + H(+) [RHEA:18157]

Pathway: glycolysis (carbohydrate degradation) in Marinomonas mediterranea MMB-1.
